RNA processing > pre-mRNA splicing > spliceosome assembly and disassembly > Intron-Lariat Spliceosome (ILS) complex
Lactuca sativa, MapMan bin assignment (PLAZA 5.0)

Identifier: 16.2.7.3
Parent bin: RNA processing > pre-mRNA splicing > spliceosome assembly and disassembly
Child terms with annotated genes: RNA processing > pre-mRNA splicing > spliceosome assembly and disassembly > Intron-Lariat Spliceosome (ILS) complex > component ILP1 (1); RNA processing > pre-mRNA splicing > spliceosome assembly and disassembly > Intron-Lariat Spliceosome (ILS) complex > component STIPL (2); RNA processing > pre-mRNA splicing > spliceosome assembly and disassembly > Intron-Lariat Spliceosome (ILS) complex > helicase component Prp43 (2)

RNA processing > pre-mRNA splicing > spliceosome assembly and disassembly > Intron-Lariat Spliceosome (ILS) complex > component ILP1 (1):
- Lsat_1_v5_gn_4_1641

RNA processing > pre-mRNA splicing > spliceosome assembly and disassembly > Intron-Lariat Spliceosome (ILS) complex > component STIPL (2):
Lsat_1_v5_gn_9_37500 Lsat_1_v5_gn_9_37520

RNA processing > pre-mRNA splicing > spliceosome assembly and disassembly > Intron-Lariat Spliceosome (ILS) complex > helicase component Prp43 (2):
Lsat_1_v5_gn_1_105061 Lsat_1_v5_gn_9_2021
